EMBL GEMs Tepidanaerobacter acetatoxydans Re1: Glutamate metabolism
Organism: Tepidanaerobacter acetatoxydans Re1
3 reactions and 2 genes.
The model file names no subsystems; reactions are grouped by the subsystem or pathway that their identifiers have in BiGG, VMH, KEGG or MetaCyc, so a group may be only a fragment of its pathway.

- L-Glutamine + H2O => L-Glutamate + Ammonium in the cytosol. Glutaminase (EC 6.3.5.5), encoded by WP_013779514.1.
- L-Glutamate + H2O + NAD+ => 2-Oxoglutarate + H+ + NADH + Ammonium in the cytosol. Glutamate dehydrogenase  NAD (EC 1.4.1.4), encoded by WP_013778373.1.
- L-Glutamate + H2O + NADP+ <=> 2-Oxoglutarate + H+ + NADPH + Ammonium in the cytosol. Glutamate dehydrogenase (NADP) (EC 1.4.1.4), encoded by WP_013778373.1.